IMP biosynthesis via salvage pathway in Sporothrix schenckii ATCC 58251

Class: Purine metabolism. Proteins placed by automatic annotation (unreviewed entries).

Other members. Genes: HMPREF1624_07156 (U7PKZ7)
